L-proline degradation into L-glutamate in Nocardioides eburneiflavus

Class: Amino-acid degradation. Proteins placed by automatic annotation (unreviewed entries).

Sub-pathway: L-glutamate from L-proline
Step 1 of 2: proline dehydrogenase (EC 1.5.5.2). Genes: EXE59_01175 (A0A4Z1CNP4)
  L-proline + a quinone = (S)-1-pyrroline-5-carboxylate + a quinol + H(+) [RHEA:23784]
Step 2 of 2: L-glutamate gamma-semialdehyde dehydrogenase (EC 1.2.1.88). Genes: pruA (EXE59_09615, A0A4Z1CF95)
  L-glutamate 5-semialdehyde + NAD(+) + H2O = L-glutamate + NADH + 2 H(+) [RHEA:30235]
